Adenosylcobalamin biosynthesis in Caballeronia sordidicola

Class: Cofactor biosynthesis. Proteins placed by automatic annotation (unreviewed entries).

Sub-pathway: cob(II)yrinate a,c-diamide from precorrin-2 (aerobic route)
Step 1 of 10: precorrin-2 C(20)-methyltransferase (EC 2.1.1.130). Genes: BSU04_33990 (A0A226WS04)
  precorrin-2 + S-adenosyl-L-methionine = precorrin-3A + S-adenosyl-L-homocysteine + H(+) [RHEA:16841]

Sub-pathway: adenosylcobalamin from cob(II)yrinate a,c-diamide
Step 2 of 7: corrinoid adenosyltransferase (EC 2.5.1.17). Genes: BSU04_34035 (A0A226WRU9), PAMC26510_09085 (A0A242N2G2)
  2 cob(II)yrinate a,c diamide + reduced [electron-transfer flavoprotein] + 2 ATP = 2 adenosylcob(III)yrinate a,c-diamide + 2 triphosphate + oxidized [electron-transfer flavoprotein] + 3 H(+) [RHEA:11528]
  2 cob(II)alamin + reduced [electron-transfer flavoprotein] + 2 ATP = 2 adenosylcob(III)alamin + 2 triphosphate + oxidized [electron-transfer flavoprotein] + 3 H(+) [RHEA:28671]
Step 5 of 7: adenosylcobinamide-phosphate guanylyltransferase (EC 2.7.7.62); adenosylcobinamide kinase (EC 2.7.1.156). Genes: AWB64_03740 (A0A158GXB4)
  adenosylcob(III)inamide phosphate + GTP + H(+) = adenosylcob(III)inamide-GDP + diphosphate [RHEA:22712]
  adenosylcob(III)inamide + GTP = adenosylcob(III)inamide phosphate + GDP + H(+) [RHEA:15765]
  adenosylcob(III)inamide + ATP = adenosylcob(III)inamide phosphate + ADP + H(+) [RHEA:15769]
Step 5 of 7: adenosylcobinamide-phosphate guanylyltransferase (EC 2.7.7.62); adenosylcobinamide kinase (EC 2.7.1.156). Genes: BSU04_28845 (A0A226WVC4), PAMC26510_16675 (A0A242MSJ3)
  adenosylcob(III)inamide phosphate + GTP + H(+) = adenosylcob(III)inamide-GDP + diphosphate [RHEA:22712]
  adenosylcob(III)inamide + ATP = adenosylcob(III)inamide phosphate + ADP + H(+) [RHEA:15769]
  adenosylcob(III)inamide + GTP = adenosylcob(III)inamide phosphate + GDP + H(+) [RHEA:15765]
Step 7 of 7: adenosylcobinamide-GDP ribazoletransferase (EC 2.7.8.26). Genes: cobS (AWB64_03735, A0A158GX86), cobS (PAMC26510_16700, A0A242MTH2)
  alpha-ribazole + adenosylcob(III)inamide-GDP = adenosylcob(III)alamin + GMP + H(+) [RHEA:16049]
  alpha-ribazole 5'-phosphate + adenosylcob(III)inamide-GDP = adenosylcob(III)alamin 5'-phosphate + GMP + H(+) [RHEA:23560]
Step 7 of 7: adenosylcobinamide-GDP ribazoletransferase (EC 2.7.8.26). Genes: cobS (BSU04_28820, A0A226WVD8)
  alpha-ribazole 5'-phosphate + adenosylcob(III)inamide-GDP = adenosylcob(III)alamin 5'-phosphate + GMP + H(+) [RHEA:23560]
  alpha-ribazole + adenosylcob(III)inamide-GDP = adenosylcob(III)alamin + GMP + H(+) [RHEA:16049]

Not placed at a step:
Member: threonine-phosphate decarboxylase (EC 4.1.1.81). Genes: AWB64_03738 (A0A158GWY9), BSU04_28835 (A0A226WVD9), PAMC26510_16685 (A0A242MSJ4)
  O-phospho-L-threonine + H(+) = (R)-1-aminopropan-2-yl phosphate + CO2 [RHEA:11492]
Other members. Genes: cobD (AWB64_02906, A0A158GIK0), cobQ (AWB64_03741, A0A158GX11), cobD (AWB64_03739, A0A158GZ02), BSU04_33995 (A0A226WRT4), BSU04_33985 (A0A226WRU1), BSU04_33970 (A0A226WST0), BSU04_33960 (A0A226WSV9), BSU04_33965 (A0A226WTF4), cobD (BSU04_28840, A0A226WVE6), cobD (BSU04_27840, A0A226WVQ7), cobQ (BSU04_28850, A0A226WWJ6), cobQ (PAMC26510_31345, A0A242M996), cobD (PAMC26510_18480, A0A242MPL0), cobD (PAMC26510_16680, A0A242MSI3), PAMC26510_09140 (A0A242N0Z0), PAMC26510_09150 (A0A242N0Z2), PAMC26510_09145 (A0A242N0Z5), PAMC26510_09120 (A0A242N189)
